A KEGG organism pathway
Organism: Marinobacter adhaerens (Prokaryotes > Bacteria > other Gammaproteobacteria > Marinobacter)
Genes are placed on KEGG's reference pathway by orthology. The organism may not use every step.

[Reactions]
* epsilon-Caprolactone => 6-Hydroxyhexanoic acid. epsilon-Caprolactone + H2O <=> 6-Hydroxyhexanoic acid (R03751, EC 3.1.1.83). Catalysed by epsilon-lactone hydrolase: HP15_877, HP15_2557.
* 5-Carboxy-2-pentenoyl-CoA => (3S)-3-Hydroxyadipyl-CoA. 5-Carboxy-2-pentenoyl-CoA + H2O <=> (3S)-3-Hydroxyadipyl-CoA (R06942, EC 4.2.1.17). Catalysed by 3-hydroxyacyl-CoA dehydrogenase / enoyl-CoA hydratase / 3-hydroxybutyryl-CoA epimerase: fadJ (HP15_1232); 3-hydroxyacyl-CoA dehydrogenase / enoyl-CoA hydratase / 3-hydroxybutyryl-CoA epimerase / enoyl-CoA isomerase: HP15_1512.
* (3S)-3-Hydroxyadipyl-CoA => 3-Oxoadipyl-CoA. (3S)-3-Hydroxyadipyl-CoA + NAD+ <=> 3-Oxoadipyl-CoA + NADH + H+ (R06941, EC 1.1.1.35). Catalysed by 3-hydroxyacyl-CoA dehydrogenase / enoyl-CoA hydratase / 3-hydroxybutyryl-CoA epimerase: fadJ; 3-hydroxyacyl-CoA dehydrogenase / enoyl-CoA hydratase / 3-hydroxybutyryl-CoA epimerase / enoyl-CoA isomerase: HP15_1512.
* Cyclohexane => Cyclohexanol. Cyclohexane + Oxygen + NADH + H+ <=> Cyclohexanol + NAD+ + H2O (R06945, EC 1.14.15.3). Catalysed by alkane 1-monooxygenase: alkB (HP15_2892), alkB (HP15_2574).

This pathway is Caprolactam degradation - Marinobacter adhaerens.
KEGG pathway mad00930
Class: Metabolism > Xenobiotics biodegradation and metabolism
